CMP-3-deoxy-D-manno-octulosonate biosynthesis in Neomesorhizobium albiziae

Class: Nucleotide-sugar biosynthesis. Proteins placed by automatic annotation (unreviewed entries).

Sub-pathway: CMP-3-deoxy-D-manno-octulosonate from 3-deoxy-D-manno-octulosonate and CTP
Step 1 of 1: 3-deoxy-manno-octulosonate cytidylyltransferase (EC 2.7.7.38). Genes: kdsB (SAMN04488498_102165, A0A1I3WEC6)
  3-deoxy-alpha-D-manno-oct-2-ulosonate + CTP = CMP-3-deoxy-beta-D-manno-octulosonate + diphosphate [RHEA:23448]
